# Phenylalanine metabolism - Chromohalobacter israelensis
KEGG pathway csa00360
Organism: Chromohalobacter israelensis (Prokaryotes > Bacteria > other Gammaproteobacteria > Chromohalobacter)
Projected from a reference pathway through KEGG orthologs, so not all of it need apply to this organism.
Class: Metabolism > Amino acid metabolism

Reactions
- trans-Cinnamate => cis-3-(3-Carboxyethenyl)-3,5-cyclohexadiene-1,2-diol. trans-Cinnamate + Oxygen + NADH + H+ <=> cis-3-(3-Carboxyethenyl)-3,5-cyclohexadiene-1,2-diol + NAD+ (R06783, EC 1.14.12.19). Catalysed by 3-phenylpropionate/trans-cinnamate dioxygenase ferredoxin reductase component: Csal_0136.
- Phenylpropanoate => cis-3-(Carboxy-ethyl)-3,5-cyclo-hexadiene-1,2-diol. Phenylpropanoate + Oxygen + NADH + H+ <=> cis-3-(Carboxy-ethyl)-3,5-cyclo-hexadiene-1,2-diol + NAD+ (R06782, EC 1.14.12.19). Catalysed by 3-phenylpropionate/trans-cinnamate dioxygenase ferredoxin reductase component: Csal_0136.
- Phenylpyruvate <=> L-Phenylalanine. L-Phenylalanine + 2-Oxoglutarate <=> Phenylpyruvate + L-Glutamate (R00694, EC 2.6.1.1, 2.6.1.9). Catalysed by aspartate aminotransferase: Csal_1034; aspartate aminotransferase: Csal_1320; histidinol-phosphate aminotransferase: Csal_0507, Csal_3157.
- D-Phenylalanine => Phenylpyruvate. D-Phenylalanine + H2O + Quinone <=> Phenylpyruvate + Ammonia + Hydroquinone (R01374, EC 1.4.5.1). Catalysed by D-amino-acid dehydrogenase: Csal_1318.
- L-Phenylalanine => 2-Phenylacetamide. L-Phenylalanine + Oxygen <=> 2-Phenylacetamide + CO2 (R00698, EC 1.11.1.21). Catalysed by catalase-peroxidase: Csal_0159.
- Phenylethyl alcohol <=> Phenylacetaldehyde. Phenylethyl alcohol + NAD+ <=> Phenylacetaldehyde + NADH + H+ (R02611, EC 1.1.1.90). Catalysed by aryl-alcohol dehydrogenase: Csal_0349.
